Taurine and hypotaurine metabolism - Methanobacterium congolense
KEGG pathway mcub00430
Organism: Methanobacterium congolense (Prokaryotes > Archaea > Methanobacteriota > Methanobacterium)
The steps and any description are KEGG's general ones. This genome's genes are matched to them by orthology.
Class: Metabolism > Metabolism of other amino acids

## Reactions
* L-Cysteate => Taurine. L-Cysteate <=> Taurine + CO2 (R01682, EC 4.1.1.15). Catalysed by glutamate decarboxylase: GAD (MCBB_0167).
* L-Alanine <=> Pyruvate. L-Alanine + NAD+ + H2O <=> Pyruvate + Ammonia + NADH + H+ (R00396, EC 1.4.1.1). Catalysed by alanine dehydrogenase: ala (MCBB_0040).
* 3-Sulfino-L-alanine => Hypotaurine. 3-Sulfino-L-alanine <=> Hypotaurine + CO2 (R02466, EC 4.1.1.15). Catalysed by glutamate decarboxylase: GAD.
